EMBL GEMs Altererythrobacter ishigakiensis NBRC 107699: Cofactor and Prosthetic Group Biosynthesis
Organism: Altererythrobacter ishigakiensis NBRC 107699
111 reactions and 91 genes.
The model file names no subsystems; reactions are grouped by the subsystem or pathway that their identifiers have in BiGG, VMH, KEGG or MetaCyc, so a group may be only a fragment of its pathway.

reaction | equation | compartment | EC | gene rule | PMID
ADCS: 4-amino-4-deoxychorismate synthase | Chorismate + L-Glutamine => 4-amino-4-deoxychorismate + L-Glutamate | cytosol | 2.6.1.85 | WP_067596593.1 | -
ADCL: 4-aminobenzoate synthase | 4-amino-4-deoxychorismate => 4-Aminobenzoate + H+ + Pyruvate | cytosol | 4.1.3.38 | WP_067596593.1 or WP_083984859.1 | -
DHPS2: Dihydropteroate synthase | 4-Aminobenzoate + 6-hydroxymethyl-dihydropterin pyrophosphate => Dihydropteroate + Diphosphate | cytosol | 2.5.1.15 | WP_067600994.1 | -
DHFS: Dihydrofolate synthase | ATP + Dihydropteroate + L-Glutamate => ADP + 7,8-Dihydrofolate + H+ + Phosphate | cytosol | 6.3.2.17 | WP_067599098.1 | -
DHFR: Dihydrofolate reductase | 7,8-Dihydrofolate + H+ + Nicotinamide adenine dinucleotide phosphate - reduced <=> Nicotinamide adenine dinucleotide phosphate + 5,6,7,8-Tetrahydrofolate | cytosol | 1.5.1.3 | WP_067597024.1 or WP_067599012.1 | -
DXPS: 1-deoxy-D-xylulose 5-phosphate synthase | Glyceraldehyde 3-phosphate + H+ + Pyruvate => CO2 + 1-deoxy-D-xylulose 5-phosphate | cytosol | 2.2.1.7 | WP_067596673.1 | -
DXPRIi: 1-deoxy-D-xylulose reductoisomerase | 1-deoxy-D-xylulose 5-phosphate + H+ + Nicotinamide adenine dinucleotide phosphate - reduced => 2-C-methyl-D-erythritol 4-phosphate + Nicotinamide adenine dinucleotide phosphate | cytosol | 1.1.1.267 | WP_067600553.1 | -
MEPCT: 2-C-methyl-D-erythritol 4-phosphate cytidylyltransferase | 2-C-methyl-D-erythritol 4-phosphate + CTP + H+ => 4-(cytidine 5'-diphospho)-2-C-methyl-D-erythritol + Diphosphate | cytosol | 2.7.7.60 | - | -
CDPMEK: 4-(cytidine 5'-diphospho)-2-C-methyl-D-erythritol kinase | 4-(cytidine 5'-diphospho)-2-C-methyl-D-erythritol + ATP => 2-phospho-4-(cytidine 5'-diphospho)-2-C-methyl-D-erythritol + ADP + H+ | cytosol | 2.7.1.148 | WP_067599407.1 | -
MECDPS: 2-C-methyl-D-erythritol 2,4-cyclodiphosphate synthase | 2-phospho-4-(cytidine 5'-diphospho)-2-C-methyl-D-erythritol => 2-C-methyl-D-erythritol 2,4-cyclodiphosphate + CMP | cytosol | 4.6.1.12 | WP_067602822.1 | -
MECDPDH2: 2C-methyl-D-erythritol 2,4 cyclodiphosphate dehydratase | 2-C-methyl-D-erythritol 2,4-cyclodiphosphate + Nicotinamide adenine dinucleotide - reduced => 1-hydroxy-2-methyl-2-(E)-butenyl 4-diphosphate + H2O + Nicotinamide adenine dinucleotide | cytosol | - | WP_067601977.1 | -
DMPPS: 1-hydroxy-2-methyl-2-(E)-butenyl 4-diphosphate reductase (dmpp) | H+ + 1-hydroxy-2-methyl-2-(E)-butenyl 4-diphosphate + Nicotinamide adenine dinucleotide - reduced => Dimethylallyl diphosphate + H2O + Nicotinamide adenine dinucleotide | cytosol | 1.17.1.2 | WP_067599164.1 or WP_067601318.1 | -
DMATT: Dimethylallyltranstransferase | Dimethylallyl diphosphate + Isopentenyl diphosphate => Geranyl diphosphate + Diphosphate | cytosol | 2.5.1.1 | WP_067599965.1 or WP_083984689.1 | -
GRTT: Geranyltranstransferase | Geranyl diphosphate + Isopentenyl diphosphate => Farnesyl diphosphate + Diphosphate | cytosol | 2.5.1.10 | WP_067596482.1 or WP_067599965.1 or WP_083984689.1 | -
HEMEOS: Heme O synthase | Farnesyl diphosphate + H2O + Protoheme => Heme O + Diphosphate | cytosol | 2.5.1.- | WP_067600811.1 | -
OCTDPS: Octaprenyl pyrophosphate synthase | Farnesyl diphosphate + 5 Isopentenyl diphosphate => All-trans-Octaprenyl diphosphate + 5 Diphosphate | cytosol | 2.5.1.90 | WP_067600627.1 | -
DHNAOT4: 1,4-dihydroxy-2-naphthoate octaprenyltransferase | 1,4-Dihydroxy-2-naphthoate + H+ + All-trans-Octaprenyl diphosphate => 2-Demethylmenaquinol 8 + CO2 + Diphosphate | cytosol | 2.5.1.74 | - | -
AMMQLT8: S-adenosylmethione:2-demthylmenaquinole methyltransferase (menaquinone 8) | 2-Demethylmenaquinol 8 + S-Adenosyl-L-methionine => S-Adenosyl-L-homocysteine + H+ + Menaquinol 8 | cytosol | 2.1.1.163 | WP_067602061.1 or WP_067602780.1 | -
UDCPDPS: Undecaprenyl diphosphate synthase | Farnesyl diphosphate + 8 Isopentenyl diphosphate => 8 Diphosphate + Undecaprenyl diphosphate | cytosol | 2.5.1, 2.5.1.31, 2.5.1. | WP_067600560.1 | -
IPDPS: 1-hydroxy-2-methyl-2-(E)-butenyl 4-diphosphate reductase (ipdp) | H+ + 1-hydroxy-2-methyl-2-(E)-butenyl 4-diphosphate + Nicotinamide adenine dinucleotide - reduced => H2O + Isopentenyl diphosphate + Nicotinamide adenine dinucleotide | cytosol | 1.17.1.2 | WP_067599164.1 or WP_067601318.1 | -
PDX5PS: Pyridoxine 5'-phosphate synthase | 1-deoxy-D-xylulose 5-phosphate + Nicotinamide adenine dinucleotide + O-Phospho-4-hydroxy-L-threonine => CO2 + H+ + 2 H2O + Nicotinamide adenine dinucleotide - reduced + Pyridoxine 5'-phosphate + Phosphate | cytosol | - | - | -
PDX5POi: Pyridoxine 5'-phosphate oxidase | O2 + Pyridoxine 5'-phosphate => Hydrogen peroxide + Pyridoxal 5'-phosphate | cytosol | 1.4.3.5 | WP_067598222.1 or WP_067602292.1 | -
ALATA_D2: D-alanine transaminase | D-Alanine + Pyridoxal 5'-phosphate => Pyridoxamine 5'-phosphate + Pyruvate | cytosol | - | WP_067599915.1 | -
PYAM5PO: Pyridoxamine 5'-phosphate oxidase | H2O + O2 + Pyridoxamine 5'-phosphate => Hydrogen peroxide + Ammonium + Pyridoxal 5'-phosphate | cytosol | 1.4.3.5 | WP_067598222.1 or WP_067602292.1 | -
ALATA_L2: Alanine transaminase | L-Alanine + Pyridoxal 5'-phosphate => Pyridoxamine 5'-phosphate + Pyruvate | cytosol | - | WP_067599915.1 | -
THZPSN: Thiazole phosphate synthesis | ATP + L-Cysteine + 1-deoxy-D-xylulose 5-phosphate + L-Tyrosine => 4-Methyl-5-(2-phosphoethyl)-thiazole + L-Alanine + AMP + CO2 + H+ + H2O + Diphosphate + 4-Hydroxy-benzyl alcohol | cytosol | - | WP_067600871.1 or WP_067601326.1 | -
TMPPP: Thiamine-phosphate diphosphorylase | 2-Methyl-4-amino-5-hydroxymethylpyrimidine diphosphate + 4-Methyl-5-(2-phosphoethyl)-thiazole + H+ => Diphosphate + Thiamin monophosphate | cytosol | 2.5.1.3 | WP_067600101.1 or WP_067601921.1 | -
TMPK: Thiamine-phosphate kinase | ATP + Thiamin monophosphate => ADP + Thiamine diphosphate | cytosol | 2.7.4.16 | WP_067600871.1 | -
GLUCYS: Gamma-glutamylcysteine synthetase | ATP + L-Cysteine + L-Glutamate => ADP + Gamma-L-Glutamyl-L-cysteine + H+ + Phosphate | cytosol | 6.3.2.2 | - | -
GTHS: Glutathione synthetase | ATP + Gamma-L-Glutamyl-L-cysteine + Glycine => ADP + Reduced glutathione + H+ + Phosphate | cytosol | 6.3.2.3 | WP_067599763.1 | -
FALGTHLs: Formaldehyde glutathione ligase (spontaneous) | Formaldehyde + Reduced glutathione <=> Hydroxymethylglutathione | cytosol | 4.4.1.22 | none (spontaneous) | -
FALDH2: Formaldehyde dehydrogenase | Hydroxymethylglutathione + Nicotinamide adenine dinucleotide <=> S-Formylglutathione + H+ + Nicotinamide adenine dinucleotide - reduced | cytosol | 1.1.1, 1.1.1.284 | WP_067598400.1 | -
SFGTHi: S-Formylglutathione hydralase | S-Formylglutathione + H2O => Formate + Reduced glutathione + H+ | cytosol | 3.1.2.12 | WP_067598408.1 | -
GTHOr: Glutathione oxidoreductase | Oxidized glutathione + H+ + Nicotinamide adenine dinucleotide phosphate - reduced <=> 2 Reduced glutathione + Nicotinamide adenine dinucleotide phosphate | cytosol | 1.8.1.7 | WP_067600285.1 | -
GLUTRS: Glutamyl-tRNA synthetase | ATP + L-Glutamate + TRNA (Glu) => AMP + L-Glutamyl-tRNA(Glu) + Diphosphate | cytosol | 6.1.1.24 | WP_067597367.1 or WP_067597493.1 or WP_067599542.1 | -
GLUTRR: Glutamyl-tRNA reductase | L-Glutamyl-tRNA(Glu) + H+ + Nicotinamide adenine dinucleotide phosphate - reduced => L-Glutamate 1-semialdehyde + Nicotinamide adenine dinucleotide phosphate + TRNA (Glu) | cytosol | 1.2.1.70 | - | -
G1SAT: Glutamate-1-semialdehyde aminotransferase | L-Glutamate 1-semialdehyde <=> 5-Amino-4-oxopentanoate | cytosol | 5.4.3.8 | - | -
PPBNGS: Porphobilinogen synthase | 2 5-Amino-4-oxopentanoate => H+ + 2 H2O + Porphobilinogen | cytosol | 4.2.1.24 | WP_067596892.1 | -
HMBS: Hydroxymethylbilane synthase | H2O + 4 Porphobilinogen => Hydroxymethylbilane + 4 Ammonium | cytosol | 4.3.1.8 | WP_083984703.1 | -
UPP3S: Uroporphyrinogen-III synthase | Hydroxymethylbilane => H2O + Uroporphyrinogen III | cytosol | 4.2.1.75 | - | -
UPP3MT: Uroporphyrinogen methyltransferase | 2 S-Adenosyl-L-methionine + Uroporphyrinogen III => 2 S-Adenosyl-L-homocysteine + Dihydrosirohydrochlorin + H+ | cytosol | 2.1.1.107 | WP_067599769.1 or WP_067601135.1 | -
SHCHD2: Sirohydrochlorin dehydrogenase (NAD) | Dihydrosirohydrochlorin + Nicotinamide adenine dinucleotide => H+ + Nicotinamide adenine dinucleotide - reduced + Sirohydrochlorin | cytosol | 1.3.1.76 | WP_067599769.1 or WP_067601135.1 | -
SHCHF: Sirohydrochlorin ferrochelatase | Fe2+ + Sirohydrochlorin => 3 H+ + Siroheme | cytosol | 4.99.1.4 | WP_067599769.1 or WP_067601135.1 | -
SHCHD3 | Dihydrosirohydrochlorin + Nicotinamide adenine dinucleotide => H+ + Nicotinamide adenine dinucleotide - reduced + Sirohydrochlorin 2 | cytosol | - | WP_067599769.1 | -
UPPDC1: Uroporphyrinogen decarboxylase (uroporphyrinogen III) | 4 H+ + Uroporphyrinogen III => 4 CO2 + Coproporphyrinogen III | cytosol | 4.1.1.37 | WP_067596852.1 | -
CPPPGO: Coproporphyrinogen oxidase (O2 required) | Coproporphyrinogen III + 2 H+ + O2 => 2 CO2 + 2 H2O + Protoporphyrinogen IX | cytosol | 1.3.3.3 | WP_067597718.1 | -
PPPGO: Protoporphyrinogen oxidase (aerobic) | 1.5 O2 + Protoporphyrinogen IX => 3 H2O + Protoporphyrin | cytosol | 1.3.3.4 | WP_067596854.1 or WP_067597416.1 | -
FCLT: Ferrochelatase | Fe2+ + Protoporphyrin => 2 H+ + Protoheme | cytosol | 4.99.1.1 | WP_067601683.1 | -
CPPPGO2: Oxygen Independent coproporphyrinogen-III oxidase | 2 S-Adenosyl-L-methionine + Coproporphyrinogen III => 2 CO2 + 2 5'-Deoxyadenosine + 2 L-Methionine + Protoporphyrinogen IX | cytosol | 1.3.99.22 | WP_067597992.1 or WP_067599748.1 or WP_067602537.1 | -
5DOAN: 5'-deoxyadenosine nuclosidase | 5'-Deoxyadenosine + H2O => 5'-deoxyribose + Adenine | cytosol | - | - | -
OHPBAT: O-Phospho-4-hydroxy-L-threonine:2-oxoglutarate aminotransferase | L-Glutamate + 2-Oxo-3-hydroxy-4-phosphobutanoate <=> 2-Oxoglutarate + O-Phospho-4-hydroxy-L-threonine | cytosol | 2.6.1.52 | - | -
4HTHRS: 4-Hydroxy-L-threonine synthase | H2O + O-Phospho-4-hydroxy-L-threonine => 4-Hydroxy-L-threonine + Phosphate | cytosol | 4.2.3.1 | WP_067600799.1 | -
4HTHRK: 4-Hydroxy-L-threonine kinase | 4-Hydroxy-L-threonine + ATP => ADP + H+ + O-Phospho-4-hydroxy-L-threonine | cytosol | 2.7.1 | - | -
AMMQT8_2: S-adenosylmethione:2-demethylmenaquinone methyltransferase | 2-Demethylmenaquinone 8 + S-Adenosyl-L-methionine => S-Adenosyl-L-homocysteine + H+ + Menaquinone 8 | cytosol | - | WP_067602061.1 | -
ASPO4: L-aspartate oxidase | L-Aspartate + Menaquinone 8 => H+ + Iminoaspartate + Menaquinol 8 | cytosol | - | WP_067596553.1 | -
QULNS: Quinolinate synthase | Dihydroxyacetone phosphate + Iminoaspartate => 2 H2O + Phosphate + Quinolinate | cytosol | 2.5.1.72 | WP_067601563.1 | -
NNDPR: Nicotinate-nucleotide diphosphorylase (carboxylating) | 2 H+ + 5-Phospho-alpha-D-ribose 1-diphosphate + Quinolinate => CO2 + Nicotinate D-ribonucleotide + Diphosphate | cytosol | 2.4.2.19 | WP_067596733.1 | -
AMPMS: 4-amino-2-methyl-5-phosphomethylpyrimidine synthetase | 5-amino-1-(5-phospho-D-ribosyl)imidazole + H2O => 4-Amino-2-methyl-5-phosphomethylpyrimidine + 2 Formate + 4 H+ | cytosol | - | WP_067596473.1 | -
PMPK: Phosphomethylpyrimidine kinase | 4-Amino-2-methyl-5-phosphomethylpyrimidine + ATP => 2-Methyl-4-amino-5-hydroxymethylpyrimidine diphosphate + ADP | cytosol | 2.7.4.7 | WP_067601921.1 | -
AMPMS2: 4-amino-2-methyl-5-phosphomethylpyrimidine synthetase | 5-amino-1-(5-phospho-D-ribosyl)imidazole + H2O + Nicotinamide adenine dinucleotide => 4-Amino-2-methyl-5-phosphomethylpyrimidine + 2 Formate + 3 H+ + Nicotinamide adenine dinucleotide - reduced | cytosol | - | WP_067596473.1 | -
ASPO3: L-aspartate oxidase | L-Aspartate + Ubiquinone-8 => H+ + Iminoaspartate + Ubiquinol-8 | cytosol | - | WP_067596553.1 | -
ASPO5: L-aspartate oxidase | L-Aspartate + Fumarate => H+ + Iminoaspartate + Succinate | cytosol | 1.5.99 | WP_067596553.1 | -
ASPO6: L-aspartate oxidase | L-Aspartate + O2 => H+ + Hydrogen peroxide + Iminoaspartate | cytosol | 1.4.3.16 | WP_067596553.1 | -
CPMPS: Cyclic pyranopterin monophosphate synthase | GTP + H2O => Cyclic pyranopterin monophosphate + Diphosphate | cytosol | 4.1.99.18 | WP_067599553.1 and WP_067602524.1 | -
MPTS: Molybdopterin synthase | Cyclic pyranopterin monophosphate + Cu2+ + 2 MoaD Protein with thiocarboxylate => 5 H+ + 2 MoaD Protein with carboxylate + Molybdopterin | cytosol | - | - | -
MPTSS: Molybdopterin synthase sulfurylase | ATP + H+ + MoaD Protein with carboxylate => MoaD Protein with bound AMP + Diphosphate | cytosol | - | WP_067596377.1 | -
MOADSUx: MoaD sulfuration (nadh, assumed) | IscS with bound sulfur + MoaD Protein with bound AMP + Nicotinamide adenine dinucleotide - reduced => AMP + IscS sulfur acceptor protein + MoaD Protein with thiocarboxylate + Nicotinamide adenine dinucleotide | cytosol | - | - | -
ICYSDS: ISC Cysteine desulfuration | L-Cysteine + IscS sulfur acceptor protein => L-Alanine + IscS with bound sulfur | cytosol | - | WP_067601024.1 or WP_067601027.1 | -
MPTAT: Molybdopterin adenylyltransferase | ATP + H+ + Molybdopterin => Adenylated molybdopterin + Diphosphate | cytosol | 2.7.7.75 | WP_067602527.1 | -
BMOCOS: Bis-molybdenum cofactor synthase | Molybdenum cofactor + Adenylated molybdopterin => AMP + Bis-molybdenum cofactor + Cu2+ | cytosol | - | WP_067599550.1 | -
BMOGDS1: Bis-molybdopterin guanine dinucleotide synthase (single GDP) | Bis-molybdenum cofactor + GTP + H+ => Bis-molybdopterin mono-guanine dinucleotide + Diphosphate | cytosol | - | WP_067597083.1 or WP_083984700.1 | -
BMOGDS2: Bis-molybdopterin guanine dinucleotide synthase | Bis-molybdopterin mono-guanine dinucleotide + GTP + H+ => Bis-molybdopterin guanine dinucleotide + Diphosphate | cytosol | - | WP_067597083.1 or WP_083984700.1 | -
MOCOS: Molybdenum cofactor synthase | 2 H+ + Molybdate + Adenylated molybdopterin => AMP + Cu2+ + H2O + Molybdenum cofactor | cytosol | - | WP_067599550.1 | -
DB4PS: 3,4-Dihydroxy-2-butanone-4-phosphate synthase | D-Ribulose 5-phosphate => 3,4-dihydroxy-2-butanone 4-phosphate + Formate + H+ | cytosol | 4.1.99.12 | WP_067599872.1 or WP_083984626.1 | -
RBFSa: Riboflavin synthase | 4-(1-D-Ribitylamino)-5-aminouracil + 3,4-dihydroxy-2-butanone 4-phosphate => 6,7-Dimethyl-8-(1-D-ribityl)lumazine + 2 H2O + Phosphate | cytosol | 2.5.1.78 | - | -
RBFSb: Riboflavin synthase | 2 6,7-Dimethyl-8-(1-D-ribityl)lumazine => 4-(1-D-Ribitylamino)-5-aminouracil + Riboflavin | cytosol | 2.5.1.9 | WP_067598259.1 or WP_067599875.1 | -
RBFK: Riboflavin kinase | ATP + Riboflavin => ADP + FMN + H+ | cytosol | 2.7.1.26 | WP_067597022.1 | -
FMNAT: FMN adenylyltransferase | ATP + FMN + H+ => Flavin adenine dinucleotide oxidized + Diphosphate | cytosol | 2.7.7.2 | WP_067597022.1 | -
FMNRx: FMN reductase | FMN + H+ + Nicotinamide adenine dinucleotide - reduced => Reduced FMN + Nicotinamide adenine dinucleotide | cytosol | 1.5.1.42 | WP_067601571.1 | -
DHNCOAS: 1,4-dihydroxy-2-napthoyl-CoA synthase | H+ + O-Succinylbenzoyl-CoA => 1,4-dihydroxy-2-napthoyl-CoA + H2O | cytosol | - | - | -
DHNCOAT: 1,4-dihydroxy-2-napthoyl-CoA thioesterase | 1,4-dihydroxy-2-napthoyl-CoA + H2O => Coenzyme A + 1,4-Dihydroxy-2-naphthoate + H+ | cytosol | - | WP_067597679.1 | -
DXYLK: 1-Deoxy-D-xylulose kinase | ATP + 1-deoxy-D-xylulose => ADP + 1-deoxy-D-xylulose 5-phosphate + H+ | cytosol | 2.7.1 | WP_067602443.1 | -
E4PD: Erythrose 4-phosphate dehydrogenase | D-Erythrose 4-phosphate + H2O + Nicotinamide adenine dinucleotide <=> 4-Phospho-D-erythronate + 2 H+ + Nicotinamide adenine dinucleotide - reduced | cytosol | 1.2.1.72 | WP_067600108.1 | -
PERD: Erythronate 4-phosphate (4per) dehydrogenase | 4-Phospho-D-erythronate + Nicotinamide adenine dinucleotide <=> H+ + Nicotinamide adenine dinucleotide - reduced + 2-Oxo-3-hydroxy-4-phosphobutanoate | cytosol | 1.1.1.290 | - | -
GDPDPK: GDP diphosphokinase | ATP + GDP => AMP + H+ + Guanosine 3',5'-bis(diphosphate) | cytosol | 2.7.6.5 | WP_067597725.1 | -
PPGPPDP: Guanosine-3',5'-bis(diphosphate) 3'-diphosphatase | H2O + Guanosine 3',5'-bis(diphosphate) => GDP + Diphosphate | cytosol | 3.1.7.2 | - | -
GTPCI: GTP cyclohydrolase I | GTP + H2O => 2-Amino-4-hydroxy-6-(erythro-1,2,3-trihydroxypropyl)dihydropteridine triphosphate + Formate + H+ | cytosol | 3.5.4.16 | WP_067601115.1 or WP_083984752.1 | -
DNTPPA: Dihydroneopterin triphosphate pyrophosphatase | 2-Amino-4-hydroxy-6-(erythro-1,2,3-trihydroxypropyl)dihydropteridine triphosphate + H2O => Dihydroneopterin monophosphate + H+ + Diphosphate | cytosol | 3.6.1.67 | WP_067599339.1 or WP_067600288.1 or WP_067600406.1 or WP_083984835.1 | -
DNMPPA: Dihydroneopterin monophosphate dephosphorylase | Dihydroneopterin monophosphate + H2O => Dihydroneopterin + Phosphate | cytosol | 3.6.1.- | WP_067599339.1 or WP_067600288.1 or WP_083984835.1 | -
DHNPA2r: Dihydroneopterin aldolase reversible | Dihydroneopterin <=> 6-hydroxymethyl dihydropterin + Glycolaldehyde | cytosol | 4.1.2.25 | WP_067598605.1 | -
HPPK2: 6-hydroxymethyl-dihydropterin pyrophosphokinase | 6-hydroxymethyl dihydropterin + ATP => 6-hydroxymethyl-dihydropterin pyrophosphate + AMP + H+ | cytosol | 2.7.6.3 | WP_067601662.1 | -
GTPCII2: GTP cyclohydrolase II (25drapp) | GTP + 3 H2O => 2,5-Diamino-6-(ribosylamino)-4-(3H)-pyrimidinone 5'-phosphate + Formate + 2 H+ + Diphosphate | cytosol | 3.5.4.25 | WP_067599872.1 or WP_083984626.1 | -
DHPPDA2: Diaminohydroxyphosphoribosylaminopryrimidine deaminase (25drapp) | 2,5-Diamino-6-(ribosylamino)-4-(3H)-pyrimidinone 5'-phosphate + H+ + H2O => 5-Amino-6-(5'-phosphoribosylamino)uracil + Ammonium | cytosol | 3.5.4.26 | WP_083984838.1 | -
APRAUR: 5-amino-6-(5-phosphoribosylamino)uracil reductase | 5-Amino-6-(5'-phosphoribosylamino)uracil + H+ + Nicotinamide adenine dinucleotide phosphate - reduced => 5-Amino-6-(5'-phosphoribitylamino)uracil + Nicotinamide adenine dinucleotide phosphate | cytosol | 1.1.1.193 | WP_083984838.1 | -
PMDPHT: Pyrimidine phosphatase | 5-Amino-6-(5'-phosphoribitylamino)uracil + H2O => 4-(1-D-Ribitylamino)-5-aminouracil + Phosphate | cytosol | 3.1.3.- | - | -
GTPDPK: GTP diphosphokinase | ATP + GTP => AMP + Guanosine 3'-diphosphate 5'-triphosphate + H+ | cytosol | 2.7.6.5 | WP_067597725.1 | -
GDPTPDP: Guanosine 3'-diphosphate 5'-triphosphate 3'-diphosphatase | Guanosine 3'-diphosphate 5'-triphosphate + H2O => GTP + Diphosphate | cytosol | 3.1.7.2 | - | -
HMPK1: Hydroxymethylpyrimidine kinase (ATP) | 4-Amino-5-hydroxymethyl-2-methylpyrimidine + ATP => 4-Amino-2-methyl-5-phosphomethylpyrimidine + ADP + H+ | cytosol | 2.7.1.49 | WP_067601921.1 | -
MOHMT: 3-methyl-2-oxobutanoate hydroxymethyltransferase | 3-Methyl-2-oxobutanoate + H2O + 5,10-Methylenetetrahydrofolate => 2-Dehydropantoate + 5,6,7,8-Tetrahydrofolate | cytosol | 2.1.2.11 | WP_067600071.1 | -
DPR: 2-dehydropantoate 2-reductase | 2-Dehydropantoate + H+ + Nicotinamide adenine dinucleotide phosphate - reduced => Nicotinamide adenine dinucleotide phosphate + (R)-Pantoate | cytosol | 1.1.1.169 | - | -
PANTS: Pantothenate synthase | Beta-Alanine + ATP + (R)-Pantoate => AMP + H+ + (R)-Pantothenate + Diphosphate | cytosol | 6.3.2.1 | WP_067597189.1 | -
PNTK: Pantothenate kinase | ATP + (R)-Pantothenate => D-4'-Phosphopantothenate + ADP + H+ | cytosol | 2.7.1.33 | WP_067599522.1 | -
PPNCL2: Phosphopantothenate-cysteine ligase | D-4'-Phosphopantothenate + CTP + L-Cysteine => N-((R)-4-Phosphopantothenoyl)-L-cysteine + CMP + H+ + Diphosphate | cytosol | 6.3.2.5 | WP_067602052.1 | -
PPCDC: Phosphopantothenoylcysteine decarboxylase | N-((R)-4-Phosphopantothenoyl)-L-cysteine + H+ => CO2 + Pantetheine 4'-phosphate | cytosol | 4.1.1.36 | WP_067602052.1 | -
PTPATi: Pantetheine-phosphate adenylyltransferase | ATP + H+ + Pantetheine 4'-phosphate => Dephospho-CoA + Diphosphate | cytosol | 2.7.7.3 | WP_067599962.1 | -
DPCOAK: Dephospho-CoA kinase | ATP + Dephospho-CoA => ADP + Coenzyme A + H+ | cytosol | 2.7.1.24 | WP_067596844.1 | -
NADDP: NAD diphosphatase | H2O + Nicotinamide adenine dinucleotide => AMP + 2 H+ + NMN | cytosol | 3.6.1.9 | WP_067599288.1 or WP_083984711.1 | -
NMNN: NMN nucleosidase | H2O + NMN => H+ + Nicotinamide + Alpha-D-Ribose 5-phosphate | cytosol | 3.2.2.14 | - | -
NNAM: Nicotinamidase | H2O + Nicotinamide => Nicotinate + Ammonium | cytosol | 3.5.1.19 | WP_067596386.1 | -
NADK: NAD kinase | ATP + Nicotinamide adenine dinucleotide => ADP + H+ + Nicotinamide adenine dinucleotide phosphate | cytosol | 2.7.1.23 | WP_067600151.1 | -
RNMK: Ribosylnicotinamide kinase | ATP + N Ribosylnicotinamide C11H15N2O5 => ADP + H+ + NMN | cytosol | 2.7.1.22 | WP_067599342.1 | -